EMBL GEMs Acetobacterium bakii DSM 8239: Energy Metabolism
Organism: Acetobacterium bakii DSM 8239
6 reactions and 10 genes.
The model file names no subsystems; reactions are grouped by the subsystem or pathway that their identifiers have in BiGG, VMH, KEGG or MetaCyc, so a group may be only a fragment of its pathway.

1. Quinon:iron(III) oxidoreductase (FERIRDe)
   2 Fe3+ [extracellular space] + Ubiquinol [cytosol] → 2 Fe2+ [extracellular space] + 2 H+ [extracellular space] + Ubiquinone [cytosol]

2. NADH dehydrogenase (NADHDH)
   3 H+ [cytosol] + NADH [cytosol] + Ubiquinone [cytosol] → NAD+ [cytosol] + 2 H+ [extracellular space] + Ubiquinol [cytosol]
   Genes: WP_050739503.1 or WP_050739506.1 or WP_050739507.1

3. Ferredoxin NADH linked hydrogenase (HYDFDN)
   3 H+ + NADH + Ferredoxin (reduced form 4:2) → 2 H2 + NAD+ + Ferredoxin (oxidized form 4:2)  (cytosol)
   Genes: (WP_050739154.1 and WP_050740787.1 and WP_050741421.1) or (WP_050739503.1 and WP_050739506.1 and WP_050739507.1)

4. Ferredoxin NADPH linked hydrogenase (HYDFDN2r)
   2 H2 + NADP+ + Ferredoxin (oxidized form 4:2) ⇌ 3 H+ + NADPH + Ferredoxin (reduced form 4:2)  (cytosol)
   Genes: WP_050739503.1 and WP_050739506.1 and WP_050739507.1

5. Rubredoxin oxidoreductase (RDXR)
   NADH + 2 Rubredoxin oxidized → H+ + NAD+ + 2 Rubredoxin reduced  (cytosol)
   Genes: (WP_050739027.1 and WP_050739125.1) or (WP_050739125.1 and WP_083439426.1)

6. Rubredoxin oxygen reductase (ROO)
   4 H+ + O2 + 4 Rubredoxin reduced → 2 H2O + 4 Rubredoxin oxidized  (cytosol)
   Genes: (WP_050738937.1 and WP_050739027.1) or (WP_050738937.1 and WP_083439426.1)

Genes: WP_050739154.1, WP_050740787.1, WP_050741421.1, WP_050739503.1, WP_050739506.1, WP_050739507.1, WP_050739027.1, WP_050739125.1, WP_083439426.1, WP_050738937.1